Organism: Barnesiella intestinihominis YIT 11860
Category: Metabolic
Propagated by homology from PW002090

Description
The acetate biosynthesis starts with acetyl-CoA reacting with phosphate through a phosphate acetyltransferase resulting in the release of a coenzyme A and an acetyl phosphate. The latter compound in turn reacts with ADP through an acetate kinase resulting in the release of an ATP and an acetate. The acetate reacts with ATP and coenzyme A through an acetyl-CoA synthase resulting in the release of a diphosphate, an AMP and an acetyl-CoA. Acetyl-CoA can be biosynthesized by acetoacetate reacting with an acetyl-CoA through an acetoacetyl-CoA transferase resulting in the release of an acetate and an acetoacetyl-CoA. The acetoacetyl-CoA reacts with an acetyl-CoA acetyltransferase resulting in the release of an coenzyme A and 2 acetyl-CoA

Compounds and other labels in the diagram
Acetic acid; Acetoacetic acid; Acetoacetyl-CoA; Acetyl-CoA; Acetylphosphate; Adenosine diphosphate; Adenosine monophosphate; Adenosine triphosphate; Coenzyme A; Magnesium; Phosphate; Pyrophosphate

Reactions among these elements
1. Acetylphosphate + Adenosine diphosphate => Adenosine triphosphate + Acetic acid; catalysed by acetate kinase

Pathway: Acetate Metabolism (PW361069)